# Protein modification > protein folding > peptidyl-prolyl isomerase (Parvulin)

Organism: Glycine max
Source: MapMan bin assignment (MapMan store resource 533)

Genes assigned to this bin (6):
LOC100800792 LOC100803404 LOC100801197 LOC100499854 LOC100500451 LOC100779438

Identifier: 18.13.4
Parent bin: Protein modification > protein folding
